Organism: Microbacterium lacticum. Proteins placed by automatic annotation (unreviewed entries).

Sub-pathway: UDP from UMP (UMPK route)
Step 1 of 1: UMP kinase (EC 2.7.4.22). Genes: pyrH (FHX68_0336, A0A4Y3UPS1)
  UMP + ATP = UDP + ADP [RHEA:24400]

Sub-pathway: CTP from UDP
Step 2 of 2: CTP synthase (glutamine hydrolyzing) (EC 6.3.4.2). Genes: pyrG (FHX68_0089, A0A4Y3UNE7)
  UTP + L-glutamine + ATP + H2O = CTP + L-glutamate + ADP + phosphate + 2 H(+) [RHEA:26426]
  L-glutamine + H2O = L-glutamate + NH4(+) [RHEA:15889]
  UTP + NH4(+) + ATP = CTP + ADP + phosphate + 2 H(+) [RHEA:16597]

Pathway: CTP biosynthesis via de novo pathway (pyrimidine metabolism) in Microbacterium lacticum.
